MapMan bin: Enzyme classification > EC_2 transferases > EC_2.3 acyltransferase
Species: Spirodela polyrhiza
Database: MapMan bin assignment (PLAZA 5.0)
Identifier: 50.2.3
Parent bin: Enzyme classification > EC_2 transferases

Genes assigned to this bin (34):
Spipo0G0156700 Spipo10G0040800 Spipo11G0001800 Spipo14G0002100 Spipo15G0004500 Spipo18G0030100 Spipo19G0022200 Spipo1G0023400 Spipo1G0023600 Spipo1G0023700 Spipo1G0023900 Spipo1G0024100 Spipo22G0002600 Spipo22G0006200 Spipo23G0005300 Spipo24G0001500 Spipo24G0022600 Spipo26G0008600 Spipo27G0012700 Spipo2G0112600 Spipo30G0014700 Spipo31G0001900 Spipo31G0002000 Spipo31G0003600 Spipo3G0022900
Spipo3G0090500 Spipo5G0026500 Spipo6G0050300 Spipo6G0051400 Spipo6G0051900 Spipo7G0064600 Spipo7G0064900 Spipo7G0065900 Spipo9G0025600
